One subsystem of Path2Models BMID000000141103, a genome-scale metabolic model of Tribolium castaneum: 5 reactions and 4 genes.
The model assigns no subsystems; reactions are grouped by the KEGG pathway of their KEGG reaction, so a group may be only a fragment of its pathway. Arrows are two-way because the pipeline did not curate directions.

- (6R)-5,10-methylenetetrahydrofolate + H2O + glycine ⇌ L-serine + (6S)-5,6,7,8-tetrahydrofolate in the intracellular. 5,10-Methylenetetrahydrofolate:glycine hydroxymethyltransferase (EC 2.1.2.1), encoded by Shmt.
- H2O + gamma-Glutamyl-beta-cyanoalanine ⇌ H(+) + 3-cyano-L-alaninate + L-glutamate in the intracellular. (5-Glutamyl)-peptide:amino-acid 5-glutamyltransferase (EC 2.3.2.2), encoded by LOC659110 or LOC663258.
- H2O + gamma-glutamyl-beta-aminopropiononitrile ⇌ β-aminopropionitrile + L-glutamate in the intracellular. gamma-Glutamyl-beta-aminopropiononitrile amidohydrolase (EC 2.3.2.2), encoded by LOC659110 or LOC663258.
- H(+) + diphosphate(3-) + AMP + L-asparagine zwitterion ⇌ NH4(+) + ATP + L-aspartate(1-) in the intracellular. L-aspartate:ammonia ligase (AMP-forming) (EC 6.3.1.1, 6.3.5.4), encoded by LOC100141713.
- NH4(+) + L-aspartate(1-) ⇌ L-asparagine zwitterion + H2O in the intracellular. L-Asparagine amidohydrolase (EC 3.5.1.1, 3.5.1.38, 3.5.5.4), encoded by LOC100141713.

Subsystem: Cyanoamino acid metabolism